Cyanoamino acid metabolism in unclassified Clostridiales 2 (metagenomic species pangenome msp_1359)
Subsystem of Gut microbiome atlas model msp_1359, a genome-scale metabolic model of unclassified Clostridiales 2 (metagenomic species pangenome msp_1359). It holds 5 reactions.
The model file names no subsystems; reactions are grouped by the subsystem or pathway that their identifiers have in BiGG, VMH, KEGG or MetaCyc, so a group may be only a fragment of its pathway.

1. gamma-Amino-gamma-cyanobutanoate aminohydrolase (rxn01377), EC 3.5.5.1
   NH3 + L-Glutamate => 2 H2O + H+ + 4-Amino-4-cyanobutanoic acid  (cytosol)

2. amygdalin beta-glucosidase (rxn02139), EC 3.2.1.117
   H2O + (R)-Amygdalin => D-Glucose + (R)-Prunasin  (cytosol)

3. (R)-Prunasin beta-D-glucohydrolase (rxn01860), EC 3.2.1.118
   H2O + (R)-Prunasin => D-Glucose + Mandelonitrile  (cytosol)

4. alpha-Aminopropiononitrile aminohydrolase (rxn02525), EC 3.5.5.1
   NH3 + Alanine => 2 H2O + H+ + alpha-Aminopropiononitrile  (cytosol)

5. nitrilase (rxn09519), EC 3.5.5.1
   NH3 + L-Alanine => 2 H2O + H+ + alpha-Aminopropiononitrile  (cytosol)